One subsystem of Hypericibacter-adhaerens (paromita98/RECONSTRUCTION-OF-GENOME-SCALE-METABOLIC-MODEL), a genome-scale metabolic model of Hypericibacter adhaerens: 17 reactions.

- Acyl-CoA + 2-Acyl-sn-glycerol 3-phosphate => H+ + CoA + 1,2-diacyl-sn-glycerol 3-phosphate in the cytosol. Acyl-CoA:2-acyl-sn-glycerol-3-phosphate O-acyltransferase (EC 2.3.1.51), no gene assigned.
- H+ + Dodecanoyl-ACP + 1-dodecanoyl-sn-glycerol 3-phosphate => ACP + 1,2-didodecanoyl-sn-glycerol 3-phosphate in the cytosol. 1-tetradecanoyl-sn-glycerol 3-phosphate O-acyltransferase (n-C12:0) (EC 2.3.1.51), no gene assigned.
- H+ + Myristoyl-ACP + 1-tetradecanoyl-sn-glycerol 3-phosphate <=> ACP + 1,2-ditetradecanoyl-sn-glycerol 3-phosphate in the cytosol. 1-tetradecanoyl-sn-glycerol 3-phosphate O-acyltransferase (n-C14:0) (EC 2.3.1.51), no gene assigned.
- Tetradecenoyl-ACP + 1-tetradec-7-enoyl-sn-glycerol 3-phosphate => ACP + 1,2-ditetradec-7-enoyl-sn-glycerol 3-phosphate in the cytosol. 1-tetradec-7-enoyl-sn-glycerol 3-phosphate O-acyltransferase (n-C14:1) (EC 2.3.1.51), no gene assigned.
- Palmitoyl-ACP + 1-hexadecanoyl-sn-glycerol 3-phosphate => ACP + 1,2-dihexadecanoyl-sn-glycerol 3-phosphate in the cytosol. 1-hexadecanoyl-sn-glycerol 3-phosphate O-acyltransferase (n-C16:0) (EC 2.3.1.51), no gene assigned.
- Hexadecenoyl-ACP + 1-hexadec-9-enoyl-sn-glycerol 3-phosphate => ACP + 1,2-dihexadec-9-enoyl-sn-glycerol 3-phosphate in the cytosol. 1-hexadec-7-enoyl-sn-glycerol 3-phosphate O-acyltransferase (n-C16:1) (EC 2.3.1.51), no gene assigned.
- H+ + Octadecanoyl-ACP + 1-octadecanoyl-sn-glycerol 3-phosphate => ACP + 1,2-dioctadecanoyl-sn-glycerol 3-phosphate in the cytosol. 1-octadecanoyl-sn-glycerol 3-phosphate O-acyltransferase (n-C18:0) (EC 2.3.1.51), no gene assigned.
- Octadecenoyl-ACP + 1-octadec-11-enoyl-sn-glycerol 3-phosphate => ACP + 1,2-dioctadec-11-enoyl-sn-glycerol 3-phosphate in the cytosol. 1-octadec-7-enoyl-sn-glycerol 3-phosphate O-acyltransferase (n-C18:1) (EC 2.3.1.51), no gene assigned.
- Palmitoyl-CoA + 1-hexadecanoyl-sn-glycerol 3-phosphate => CoA + 1,2-dihexadecanoyl-sn-glycerol 3-phosphate in the cytosol. palmitoyl-1-acylglycerol-3-phosphate O-acyltransferase (EC 2.3.1.51), no gene assigned.
- H+ + Myristoyl-CoA + 1-tetradecanoyl-sn-glycerol 3-phosphate => CoA + 1,2-ditetradecanoyl-sn-glycerol 3-phosphate in the cytosol. myristoyl-1-acylglycerol-3-phosphate O-acyltransferase (EC 2.3.1.51), no gene assigned.
- H+ + strcoa + 1-octadecanoyl-sn-glycerol 3-phosphate => CoA + 1,2-dioctadecanoyl-sn-glycerol 3-phosphate in the cytosol. stearoyl-1-acylglycerol-3-phosphate O-acyltransferase (EC 2.3.1.51), no gene assigned.
- fa11coa + 1-isoheptadecanoyl-sn-glycerol 3-phosphate => H+ + CoA + 1,2-diisoheptadecanoyl-sn-glycerol 3-phosphate in the cytosol. isoheptadecanoyl-1-acylglycerol-3-phosphate O-acyltransferase (EC 2.3.1.51), no gene assigned.
- fa12coa + 1-anteisoheptadecanoyl-sn-glycerol 3-phosphate => H+ + CoA + 1,2-dianteisoheptadecanoyl-sn-glycerol 3-phosphate in the cytosol. anteisoheptadecanoyl-1-acylglycerol-3-phosphate O-acyltransferase (EC 2.3.1.51), no gene assigned.
- fa1coa + 1-isotetradecanoyl-sn-glycerol 3-phosphate => H+ + CoA + 1,2-diisotetradecanoyl-sn-glycerol 3-phosphate in the cytosol. isotetradecanoyl-1-acylglycerol-3-phosphate O-acyltransferase (EC 2.3.1.51), no gene assigned.
- fa3coa + 1-isopentadecanoyl-sn-glycerol 3-phosphate => H+ + CoA + 1,2-diisopentadecanoyl-sn-glycerol 3-phosphate in the cytosol. isopentadecanoyl-1-acylglycerol-3-phosphate O-acyltransferase (EC 2.3.1.51), no gene assigned.
- fa4coa + 1-anteisopentadecanoyl-sn-glycerol 3-phosphate => H+ + CoA + 1,2-dianteisopentadecanoyl-sn-glycerol 3-phosphate in the cytosol. anteisopentadecanoyl-1-acylglycerol-3-phosphate O-acyltransferase (EC 2.3.1.51), no gene assigned.
- fa6coa + 1-isohexadecanoyl-sn-glycerol 3-phosphate => H+ + CoA + 1,2-diisohexadecanoyl-sn-glycerol 3-phosphate in the cytosol. isohexadecanoyl-1-acylglycerol-3-phosphate O-acyltransferase (EC 2.3.1.51), no gene assigned.

Subsystem: palmitoleate biosynthesis III (cyanobacteria)